MapMan bin: Cell division > DNA replication > telomere replication > telomere integrity maintenance complex > component STN1
Species: Marchantia polymorpha
Database: MapMan bin assignment (MapMan store resource 538)
Identifier: 13.1.5.2.1
Parent bin: Cell division > DNA replication > telomere replication > telomere integrity maintenance complex

Genes assigned to this bin (1):
- mapoly0041s0121
